# Carbohydrate metabolism > galactose metabolism

Organism: Daucus carota
Source: MapMan bin assignment (PLAZA 5.0)

Carbohydrate metabolism > galactose metabolism > D-galactokinase (2):
DCAR_026993, DCAR_023360

Identifier: 3.7
Parent bin: Carbohydrate metabolism
Child terms with annotated genes: Carbohydrate metabolism > galactose metabolism > D-galactokinase (2)
